One subsystem of AGORA2 Acinetobacter haemolyticus ATCC 19194, a genome-scale metabolic model of Acinetobacter haemolyticus ATCC 19194, version 2.01: 18 reactions and 26 genes.

1. aconitase (half-reaction A, Citrate hydro-lyase), EC 4.2.1.3
   Citrate ⇌ cis-Aconitate + H2O  (cytosol)
   Genes: HMPREF0015_RS07215 or (HMPREF0015_RS07215 and (HMPREF0015_RS03770 or WP_004637910.1))

2. aconitase (half-reaction B, Isocitrate hydro-lyase), EC 4.2.1.3
   cis-Aconitate + H2O ⇌ Isocitrate  (cytosol)
   Genes: HMPREF0015_RS07215 or ((HMPREF0015_RS03770 or WP_004637910.1) and HMPREF0015_RS07215)

3. Isocitrate Dehydrogenase (NADP), EC 1.1.1.42
   Isocitrate + NADP+ → 2-Oxoglutarate + CO2 + NADPH  (cytosol)
   Genes: 707232.3.2717_10.peg or 707232.3.2717_10.peg or 707232.3.2719_7.peg

4. 2-oxoglutarate dehydrogenase, EC 1.2.4.2
   2-Oxoglutarate + H+ + Thiamine diphosphate → 3-Carboxy-1-hydroxypropyl-ThPP + CO2  (cytosol)
   Genes: 707232.3.974_13.peg or 707232.3.975_12.peg or 707232.3.976_11.peg

5. 3-Carboxy-1-hydroxypropyl-ThPP:lipoamide, EC 1.2.4.2
   3-Carboxy-1-hydroxypropyl-ThPP + lipoamide ⇌ S-Succinyldihydrolipoamide + Thiamine diphosphate  (cytosol)
   Genes: 707232.3.974_13.peg or 707232.3.975_12.peg or 707232.3.976_11.peg

6. Isocitrate lyase, EC 4.1.3.1
   Isocitrate → glyoxylate + Succinate  (cytosol)
   Genes: 707232.3.760_41.peg

7. succinate dehydrogenase, EC 1.3.5.2
   FAD + Succinate ⇌ FADH2 + Fumarate  (cytosol)

8. fumarate reductase, EC 1.3.99.1
   Fumarate + Ubiquinol-8 → Ubiquinone-8 + Succinate  (cytosol)

9. succinate dehydrogenase (irreversible), EC 1.3.5.2
   Ubiquinone-8 + Succinate → Fumarate + Ubiquinol-8  (cytosol)
   Genes: 707232.3.981_33.peg or 707232.3.982_29.peg

10. Fumarase, EC 4.2.1.2
   Fumarate + H2O ⇌ L-malate  (cytosol)
   Genes: 707232.3.1311_34.peg or 707232.3.143_36.peg

11. Malate Dehydrogenase, EC 1.1.1.299, 1.1.1.37
   L-malate + NAD+ ⇌ H+ + NADH + Oxaloacetate  (cytosol)
   Genes: 707232.3.2230_38.peg

12. ITP oxaloacetate carboxy lyase adding ITP phosphoenolpyruvate forming, irreversible
   ITP(3-) + Oxaloacetate → CO2 + IDP(3-) + Phosphoenolpyruvate  (cytosol)
   Genes: HMPREF0015_RS03570

13. Oxaloacetate synthase, reversible, EC 2.3.3.1, 2.3.3.3, 4.1.3.7
   Citrate + CoA + H+ ⇌ Acetyl-CoA + H2O + Oxaloacetate  (cytosol)
   Genes: 707232.3.983.peg

14. malic enzyme (NAD), EC 1.1.1.38
   L-malate + NAD+ → CO2 + NADH + Pyruvate  (cytosol)
   Genes: HMPREF0015_RS05485 or WP_004638276.1 or HMPREF0015_RS05490

15. succinate dehydrogenase (irreversible) (menaquinone8)
   Menaquinone 8 + Succinate → Fumarate + Menaquinol 8  (cytosol)
   Genes: 707232.3.981_33.peg or 707232.3.982_29.peg

16. succinyl-CoA synthetase (ADP-forming), EC 6.2.1.5
   ATP + CoA + Succinate ⇌ ADP + phosphate + Succinyl-CoA  (cytosol)
   Genes: 707232.3.972_20.peg or 707232.3.973_21.peg

17. succinyl-CoA:enzyme N6-(dihydrolipoyl)lysine S-succinyltransferase, irreversible
   dihydrolipoamide + Succinyl-CoA → S-Succinyldihydrolipoamide + CoA  (cytosol)
   Genes: 707232.3.974_13.peg or 707232.3.975_12.peg or 707232.3.976_11.peg

18. succinate dehyrdogenase, EC 1.3.99.1
   FADH2 + Ubiquinone-8 ⇌ FAD + Ubiquinol-8  (cytosol)
   Genes: (HMPREF0015_RS12255 and (sdhA or HMPREF0015_RS12260)) or HMPREF0015_RS12270 or HMPREF0015_RS12265

Genes: 707232.3.974_13.peg, 707232.3.975_12.peg, 707232.3.976_11.peg, HMPREF0015_RS07215, HMPREF0015_RS03770, WP_004637910.1, 707232.3.1311_34.peg, 707232.3.143_36.peg, 707232.3.2717_10.peg, 707232.3.2719_7.peg, 707232.3.760_41.peg, 707232.3.2230_38.peg, HMPREF0015_RS05485, WP_004638276.1, HMPREF0015_RS05490, HMPREF0015_RS03570, 707232.3.983.peg, HMPREF0015_RS12255, sdhA, HMPREF0015_RS12260, HMPREF0015_RS12270, HMPREF0015_RS12265, 707232.3.981_33.peg, 707232.3.982_29.peg, 707232.3.972_20.peg, 707232.3.973_21.peg

Subsystem: Citric acid cycle